O-Antigen nucleotide sugar biosynthesis - Sulfurimonas aquatica
KEGG pathway saqt00541
Organism: Sulfurimonas aquatica (Prokaryotes > Bacteria > Campylobacterota > Sulfurimonas)
Derived from the reference map by orthology, which does not show that the pathway is active here.
Only part of this genome's gene assignments is listed here.
Class: Metabolism > Glycan biosynthesis and metabolism

ADP-LDmanHep biosynthesis, sedoheptulose-7P => ADP-LDmanHep (module M00064, complete in this genome)
(1) Sedoheptulose 7-phosphate <=> D-glycero-beta-D-manno-Heptose 7-phosphate (R05645, EC 5.3.1.28). Catalysed by D-sedoheptulose 7-phosphate isomerase: GJV85_04060.
(2) D-glycero-beta-D-manno-Heptose 7-phosphate => D-glycero-beta-D-manno-Heptose 1,7-bisphosphate. ATP + D-glycero-beta-D-manno-Heptose 7-phosphate <=> ADP + D-glycero-beta-D-manno-Heptose 1,7-bisphosphate (R05646, EC 2.7.1.167). Catalysed by D-beta-D-heptose 7-phosphate kinase / D-beta-D-heptose 1-phosphate adenosyltransferase: rfaE1 (GJV85_04095).
(3) D-glycero-beta-D-manno-Heptose 1,7-bisphosphate => D-glycero-beta-D-manno-Heptose 1-phosphate. D-glycero-beta-D-manno-Heptose 1,7-bisphosphate + H2O <=> D-glycero-beta-D-manno-Heptose 1-phosphate + Orthophosphate (R05647, EC 3.1.3.82). Catalysed by D-glycero-D-manno-heptose 1,7-bisphosphate phosphatase: gmhB (GJV85_04065).
(4) D-glycero-beta-D-manno-Heptose 1-phosphate => ADP-D-glycero-beta-D-manno-heptose. ATP + D-glycero-beta-D-manno-Heptose 1-phosphate <=> Diphosphate + ADP-D-glycero-beta-D-manno-heptose (R05644, EC 2.7.7.70). Catalysed by D-beta-D-heptose 7-phosphate kinase / D-beta-D-heptose 1-phosphate adenosyltransferase: rfaE1.
(5) ADP-D-glycero-beta-D-manno-heptose <=> ADP-L-glycero-beta-D-manno-heptose (R05176, EC 5.1.3.20). Catalysed by ADP-L-glycero-D-manno-heptose 6-epimerase: rfaD (GJV85_04090).

CMP-KDO biosynthesis, ribulose-5P => CMP-KDO (module M00063, complete in this genome)
(1) D-Ribulose 5-phosphate <=> D-Arabinose 5-phosphate. D-Arabinose 5-phosphate <=> D-Ribulose 5-phosphate (R01530, EC 5.3.1.13). Catalysed by arabinose-5-phosphate isomerase: GJV85_01205.
(2) D-Arabinose 5-phosphate => 3-Deoxy-D-manno-octulosonate 8-phosphate. 3-Deoxy-D-manno-octulosonate 8-phosphate + Orthophosphate <=> Phosphoenolpyruvate + D-Arabinose 5-phosphate + H2O (R03254, EC 2.5.1.55). Catalysed by 2-dehydro-3-deoxyphosphooctonate aldolase (KDO 8-P synthase): kdsA (GJV85_11405).
(3) 3-Deoxy-D-manno-octulosonate 8-phosphate => 3-Deoxy-D-manno-octulosonate. 3-Deoxy-D-manno-octulosonate 8-phosphate + H2O <=> 3-Deoxy-D-manno-octulosonate + Orthophosphate (R03350, EC 3.1.3.45). Catalysed by 3-deoxy-D-manno-octulosonate 8-phosphate phosphatase (KDO 8-P phosphatase): GJV85_06535.
(4) 3-Deoxy-D-manno-octulosonate => CMP-3-deoxy-D-manno-octulosonate. CTP + 3-Deoxy-D-manno-octulosonate <=> Diphosphate + CMP-3-deoxy-D-manno-octulosonate (R03351, EC 2.7.7.38). Catalysed by 3-deoxy-manno-octulosonate cytidylyltransferase (CMP-KDO synthetase): kdsB (GJV85_09225).

dTDP-L-Rha biosynthesis, Glc-1P => dTDP-L-Rha (module M00793, complete in this genome)
(1) D-Glucose 1-phosphate => dTDP-glucose. dTTP + D-Glucose 1-phosphate <=> Diphosphate + dTDP-glucose (R02328, EC 2.7.7.24). Catalysed by glucose-1-phosphate thymidylyltransferase: rfbA (GJV85_01995).
(2) dTDP-glucose => dTDP-4-oxo-6-deoxy-D-glucose. dTDP-glucose <=> dTDP-4-oxo-6-deoxy-D-glucose + H2O (R06513, EC 4.2.1.46). Catalysed by dTDP-glucose 4,6-dehydratase: rfbB (GJV85_01980).
(3) dTDP-4-oxo-6-deoxy-D-glucose <=> dTDP-4-dehydro-beta-L-rhamnose (R06514, EC 5.1.3.13). Catalysed by dTDP-4-dehydrorhamnose 3,5-epimerase: rfbC (GJV85_01990).
(4) dTDP-4-dehydro-beta-L-rhamnose => dTDP-L-rhamnose. dTDP-L-rhamnose + NADP+ <=> dTDP-4-dehydro-beta-L-rhamnose + NADPH + H+ (R02777, EC 1.1.1.133). Catalysed by dTDP-4-dehydrorhamnose reductase: rfbD (GJV85_01985).

GDP-L-Fuc biosynthesis, GDP-Man => GDP-L-Fuc (module M01016, complete in this genome)
(1) GDP-mannose => GDP-4-dehydro-6-deoxy-D-mannose. GDP-mannose <=> GDP-4-dehydro-6-deoxy-D-mannose + H2O (R00888, EC 4.2.1.47). Catalysed by GDPmannose 4,6-dehydratase: gmd (GJV85_09655).
(2) GDP-4-dehydro-6-deoxy-D-mannose => GDP-L-fucose. GDP-L-fucose + NADP+ <=> GDP-4-dehydro-6-deoxy-D-mannose + NADPH + H+ (R05692, EC 1.1.1.271). Catalysed by GDP-L-fucose synthase: GJV85_09660.

CDP-Tyv biosynthesis, Glc-1P => CDP-Par => CDP-Tyv (module M01029, partly present)
(1) D-Glucose 1-phosphate <=> CDP-glucose. CTP + D-Glucose 1-phosphate <=> Diphosphate + CDP-glucose (R00956, EC 2.7.7.33). Catalysed by glucose-1-phosphate cytidylyltransferase: rfbF (GJV85_09670).
(2) CDP-glucose => CDP-4-dehydro-6-deoxy-D-glucose. CDP-glucose <=> CDP-4-dehydro-6-deoxy-D-glucose + H2O (R02426, EC 4.2.1.45). Catalysed by CDP-glucose 4,6-dehydratase: rfbG (GJV85_09675).
(3) CDP-4-dehydro-6-deoxy-D-glucose => CDP-4-dehydro-3,6-dideoxy-D-glucose. CDP-4-dehydro-3,6-dideoxy-D-glucose + NAD+ + H2O <=> CDP-4-dehydro-6-deoxy-D-glucose + NADH + H+ (R03391, EC 1.17.1.1). Catalysed by CDP-4-dehydro-6-deoxyglucose reductase, E1: GJV85_09665, rfbH (GJV85_09685). Alternatively: CDP-4-dehydro-3,6-dideoxy-D-glucose + NADP+ + H2O <=> CDP-4-dehydro-6-deoxy-D-glucose + NADPH + H+ (R03392, EC 1.17.1.1). Catalysed by CDP-4-dehydro-6-deoxyglucose reductase, E1: GJV85_09665, rfbH.
(4) CDP-4-dehydro-3,6-dideoxy-D-glucose => CDP-3,6-dideoxy-D-glucose. CDP-3,6-dideoxy-D-glucose + NADP+ <=> CDP-4-dehydro-3,6-dideoxy-D-glucose + NADPH + H+ (R04265, EC 1.1.1.342). Catalysed by CDP-paratose synthetase: GJV85_09680.
(5) CDP-3,6-dideoxy-D-glucose <=> CDP-3,6-dideoxy-D-mannose (R04266, EC 5.1.3.10). Catalysed by CDP-paratose 2-epimerase: GJV85_09690.

UDP-ManNAc3NAcA biosynthesis, UDP-GlcNAc => UDP-ManNAc3NAcA (module M01035, partly present)
(1) UDP-N-acetyl-alpha-D-glucosamine => UDP-N-acetyl-2-amino-2-deoxy-D-glucuronate. UDP-N-acetyl-alpha-D-glucosamine + 2 NAD+ + H2O <=> UDP-N-acetyl-2-amino-2-deoxy-D-glucuronate + 2 NADH + 2 H+ (R00421, EC 1.1.1.136). Catalysed by UDP-N-acetyl-D-glucosamine/UDP-N-acetyl-D-galactosamine dehydrogenase: GJV85_04700.
(2) UDP-N-acetyl-2-amino-2-deoxy-D-glucuronate => UDP-2-acetamido-2-deoxy-alpha-D-ribo-hex-3-uluronate. UDP-N-acetyl-2-amino-2-deoxy-D-glucuronate + NAD+ <=> UDP-2-acetamido-2-deoxy-alpha-D-ribo-hex-3-uluronate + NADH + H+ (R10140, EC 1.1.1.335). Catalysed by UDP-N-acetyl-2-amino-2-deoxyglucuronate dehydrogenase: GJV85_04705.
(3) UDP-2-acetamido-2-deoxy-alpha-D-ribo-hex-3-uluronate => UDP-2-acetamido-3-amino-2,3-dideoxy-alpha-D-glucuronate. UDP-2-acetamido-2-deoxy-alpha-D-ribo-hex-3-uluronate + L-Glutamate <=> UDP-2-acetamido-3-amino-2,3-dideoxy-alpha-D-glucuronate + 2-Oxoglutarate (R10141, EC 2.6.1.98). Catalysed by UDP-2-acetamido-2-deoxy-ribo-hexuluronate aminotransferase: GJV85_04715.
(4) UDP-2-acetamido-3-amino-2,3-dideoxy-alpha-D-glucuronate => UDP-2,3-diacetamido-2,3-dideoxy-alpha-D-glucuronate. Acetyl-CoA + UDP-2-acetamido-3-amino-2,3-dideoxy-alpha-D-glucuronate <=> CoA + UDP-2,3-diacetamido-2,3-dideoxy-alpha-D-glucuronate (R10100, EC 2.3.1.201). Catalysed by UDP-2-acetamido-3-amino-2,3-dideoxy-glucuronate N-acetyltransferase: GJV85_04710.
(5) UDP-2,3-diacetamido-2,3-dideoxy-alpha-D-glucuronate => UDP-2,3-diacetamido-2,3-dideoxy-alpha-D-mannuronate. Reaction R09600.

GDP-DDmanHep biosynthesis, sedoheptulose-7P => GDP-DDmanHep (module M01028, partly present)
(1) Sedoheptulose 7-phosphate <=> D-glycero-alpha-D-manno-Heptose 7-phosphate (R09769, EC 5.3.1.28). Catalysed by D-sedoheptulose 7-phosphate isomerase: GJV85_04060.
(2) D-glycero-alpha-D-manno-Heptose 7-phosphate => D-glycero-alpha-D-manno-Heptose 1,7-bisphosphate. Reaction R09770.
(3) D-glycero-alpha-D-manno-Heptose 1,7-bisphosphate => D-glycero-alpha-D-manno-Heptose 1-phosphate. D-glycero-alpha-D-manno-Heptose 1,7-bisphosphate + H2O <=> D-glycero-alpha-D-manno-Heptose 1-phosphate + Orthophosphate (R09771, EC 3.1.3.83). Catalysed by D-glycero-D-manno-heptose 1,7-bisphosphate phosphatase: gmhB.
(4) D-glycero-alpha-D-manno-Heptose 1-phosphate => GDP-D-glycero-alpha-D-manno-heptose. Reaction R09772.

UDP-BacNAc4NAc biosynthesis, UDP-GlcNAc => UDP-BacNAc4NAc (module M01010, partly present)
(1) UDP-N-acetyl-alpha-D-glucosamine => UDP-2-acetamido-4-dehydro-2,6-dideoxyglucose. UDP-N-acetyl-alpha-D-glucosamine <=> UDP-2-acetamido-4-dehydro-2,6-dideoxyglucose + H2O (R10266, EC 4.2.1.135). Catalysed by UDP-N-acetylglucosamine 4,6-dehydratase: GJV85_04765.
(2) UDP-2-acetamido-4-dehydro-2,6-dideoxyglucose => UDP-2-acetamido-4-amino-2,4,6-trideoxy-alpha-D-glucose. UDP-2-acetamido-4-amino-2,4,6-trideoxy-alpha-D-glucose + 2-Oxoglutarate <=> UDP-2-acetamido-4-dehydro-2,6-dideoxyglucose + L-Glutamate (R04529, EC 2.6.1.34). Catalysed by UDP-N-acetylbacillosamine transaminase: GJV85_04760.
(3) UDP-2-acetamido-4-amino-2,4,6-trideoxy-alpha-D-glucose => UDP-N,N'-diacetylbacillosamine. Reaction R10099.

Further reactions
5-N-Acetyl-7-N-(D-alanyl)-legionaminic acid => CMP-5-N-acetyl-7-N-(D-alanyl)-legionaminic acid. 5-N-Acetyl-7-N-(D-alanyl)-legionaminic acid + CTP <=> CMP-5-N-acetyl-7-N-(D-alanyl)-legionaminic acid + Diphosphate (R12562, EC 2.7.7.-). Catalysed by 5-N-acetyl-7-N-(D-alanyl)-legionaminic acid cytidylyltransferase: GJV85_00920.
UDP-glucose => UDP-glucuronate. UDP-glucose + H2O + 2 NAD+ <=> UDP-glucuronate + 2 NADH + 2 H+ (R00286, EC 1.1.1.22). Catalysed by UDPglucose 6-dehydrogenase: GJV85_09640.
UDP-N-acetyl-D-galactosamine => UDP-N-acetyl-D-galactosaminuronic acid. UDP-N-acetyl-D-galactosamine + 2 NAD+ + H2O <=> UDP-N-acetyl-D-galactosaminuronic acid + 2 NADH + 2 H+ (R06894, EC 1.1.1.-). Catalysed by UDP-N-acetyl-D-glucosamine/UDP-N-acetyl-D-galactosamine dehydrogenase: GJV85_04700.
2,4-Diacetamido-2,4,6-trideoxy-D-mannopyranose => N,N'-Diacetyllegionaminate. 2,4-Diacetamido-2,4,6-trideoxy-D-mannopyranose + Phosphoenolpyruvate + H2O <=> N,N'-Diacetyllegionaminate + Orthophosphate (R10304, EC 2.5.1.101). Catalysed by N,N'-diacetyllegionaminate synthase: neuB (GJV85_00945).
D-Mannose 1-phosphate <=> GDP-mannose. GTP + D-Mannose 1-phosphate <=> Diphosphate + GDP-mannose (R00885, EC 2.7.7.13). Catalysed by mannose-1-phosphate guanylyltransferase: GJV85_09645; mannose-1-phosphate guanylyltransferase / phosphomannomutase: GJV85_07425.
D-Glucose 1-phosphate <=> UDP-glucose. UTP + D-Glucose 1-phosphate <=> Diphosphate + UDP-glucose (R00289, EC 2.7.7.9). Catalysed by UTP--glucose-1-phosphate uridylyltransferase: galU (GJV85_11310).
N-Acetyl-alpha-D-glucosamine 1-phosphate => UDP-N-acetyl-alpha-D-glucosamine. UTP + N-Acetyl-alpha-D-glucosamine 1-phosphate <=> Diphosphate + UDP-N-acetyl-alpha-D-glucosamine (R00416, EC 2.7.7.23). Catalysed by bifunctional UDP-N-acetylglucosamine pyrophosphorylase / glucosamine-1-phosphate N-acetyltransferase: glmU (GJV85_05995).

Modules complete in this genome
CMP-KDO biosynthesis, ribulose-5P => CMP-KDO (M00063)
ADP-LDmanHep biosynthesis, sedoheptulose-7P => ADP-LDmanHep (M00064)
dTDP-L-Rha biosynthesis, Glc-1P => dTDP-L-Rha (M00793)
GDP-L-Fuc biosynthesis, GDP-Man => GDP-L-Fuc (M01016)
GDP-L-Col biosynthesis, GDP-Man => GDP-L-Col (M01017)
